MapMan bin: Protein modification > protein folding > protein folding catalyst (Cyclophilin)
Species: Capsicum annuum
Database: MapMan bin assignment (PLAZA 5.0)
Identifier: 18.13.1
Parent bin: Protein modification > protein folding

Genes assigned to this bin (17):
- CAN.G1006.10
- CAN.G1075.36
- CAN.G1279.2
- CAN.G134.11
- CAN.G206.34
- CAN.G322.31
- CAN.G394.129
- CAN.G397.88
- CAN.G433.18
- CAN.G56.1
- CAN.G582.16
- CAN.G588.29
- CAN.G588.53
- CAN.G644.8
- CAN.G836.60
- CAN.G974.5
- CAN.G98.28
